MapMan bin: Nutrient uptake > nitrogen assimilation > nitrate uptake system > nitrate-CPK-NLP signalling network > transcription factor (NLP6/7)
Species: Malus domestica
Database: MapMan bin assignment (PLAZA 5.0)
Identifier: 25.1.2.4.2
Parent bin: Nutrient uptake > nitrogen assimilation > nitrate uptake system > nitrate-CPK-NLP signalling network

Genes assigned to this bin (2):
- MD14G1133200
- MD06G1111900
